Pathway: ABC transporters - Costertonia aggregata
KEGG pathway cagg02010
Organism: Costertonia aggregata (Prokaryotes > Bacteria > Bacteroidota > Costertonia)
Genes are placed on KEGG's reference pathway by orthology. The organism may not use every step.
Class: Environmental Information Processing > Membrane transport

Interactions and regulation (reference wiring, genes placed by orthology):
* Key: -> activation, -| inhibition, => induced expression, =| repressed expression, --- binding, -+- dissociation, ..> indirect effect, -/- lost interaction, ... state change.
* Molybdate is linked to the complex of HYG79_12755 [modF] + HYG79_05220 [modC] + HYG79_05225 [modB] + modA (relation type not given)
* Lipoprotein is linked to the complex of HYG79_17615 [lolD] + HYG79_12570 [lolC_E_F]/HYG79_08570 [lolC_E_F] (relation type not given)
* Lipopolysaccharide is linked to the complex of lptB + HYG79_01915 [lptG] + HYG79_16085 [lptF] (relation type not given)
* Phospholipid is linked to the complex of HYG79_11730 [mlaF] + HYG79_11735 [mlaE] + HYG79_15370 [mlaD] (relation type not given)

Genes:
* modA (HYG79_05230): molybdate ABC transporter substrate-binding protein [K02020]
* HYG79_05225: ABC transporter permease [K02018]
* HYG79_05220: ATP-binding cassette domain-containing protein [K02017; EC 7.3.2.5]
* HYG79_12755: ATP-binding cassette domain-containing protein [K05776]
* HYG79_15370: MCE family protein [K02067]
* HYG79_11735: ABC transporter permease [K02066]
* HYG79_11730: ATP-binding cassette domain-containing protein [K02065]
* HYG79_12570: ABC transporter permease [K09808]
* HYG79_08570: ABC transporter permease [K09808]
* HYG79_17615: ABC transporter ATP-binding protein [K09810; EC 7.6.2.-]
* HYG79_16085: YjgP/YjgQ family permease [K07091]
* HYG79_01915: YjgP/YjgQ family permease [K11720]
* lptB (HYG79_13795): LPS export ABC transporter ATP-binding protein [K06861; EC 7.5.2.5]
* HYG79_10050: ABC transporter permease [K09811]
* HYG79_12695: ATP-binding cassette domain-containing protein [K09812]
* HYG79_00790: ABC transporter ATP-binding protein [K11085; EC 7.5.2.6]
* HYG79_13265: ABC transporter ATP-binding protein [K18889]
* HYG79_12875: ABC transporter ATP-binding protein [K18890]
